Organism: Paenibacillus prosopidis. Proteins placed by automatic annotation (unreviewed entries).

Member: glutathione gamma-glutamate hydrolase (EC 3.4.19.13); gamma-glutamyltransferase (EC 2.3.2.2). Genes: DFP97_111208 (A0A368VTF2)
  glutathione + H2O = L-cysteinylglycine + L-glutamate [RHEA:28807]
  an N-terminal (5-L-glutamyl)-[peptide] + an alpha-amino acid = 5-L-glutamyl amino acid + an N-terminal L-alpha-aminoacyl-[peptide] [RHEA:23904]
  an S-substituted glutathione + H2O = an S-substituted L-cysteinylglycine + L-glutamate [RHEA:59468]

Pathway: glutathione metabolism (sulfur metabolism) in Paenibacillus prosopidis.
